A KEGG organism pathway
Organism: Bombus bifarius (two-form bumblebee) (Eukaryotes > Animals > Insects > Hymenoptera)
Derived from the reference map by orthology, which does not show that the pathway is active here.

Reactions
  Imidazole-4-acetaldehyde => Imidazole-4-acetate. Imidazole-4-acetaldehyde + NAD+ + H2O <=> Imidazole-4-acetate + NADH + H+ (R04065, EC 1.2.1.3). Catalysed by aldehyde dehydrogenase (NAD+): 117209568, Aldh (117215818); aldehyde dehydrogenase family 7 member A1: Aldh7A1 (117204862).
  Carnosine => L-Histidine. Carnosine + H2O <=> beta-Alanine + L-Histidine (R01166, EC 3.4.13.18). Catalysed by cytosolic nonspecific dipeptidase: Cndp2 (117210351).
  L-Histidine => Histamine. L-Histidine <=> Histamine + CO2 (R01167, EC 4.1.1.22). Catalysed by histidine decarboxylase: Hdc (117209704).
  N-Methylhistamine => Methylimidazole acetaldehyde. N-Methylhistamine + H2O + Oxygen <=> Methylimidazole acetaldehyde + Ammonia + Hydrogen peroxide (R04674, EC 1.4.3.4). Catalysed by monoamine oxidase: 117206316.
  Methylimidazole acetaldehyde => Methylimidazoleacetic acid. Methylimidazole acetaldehyde + NAD+ + H2O <=> Methylimidazoleacetic acid + NADH + H+ (R04996, EC 1.2.1.5). Catalysed by aldehyde dehydrogenase (NAD(P)+): Aldh-III (117207185).
  Carnosine => beta-Alanyl-N(pi)-methyl-L-histidine. S-Adenosyl-L-methionine + Carnosine <=> S-Adenosyl-L-homocysteine + beta-Alanyl-N(pi)-methyl-L-histidine (R02144, EC 2.1.1.22). Catalysed by carnosine N-methyltransferase: 117208099.

Name of this pathway: Histidine metabolism - Bombus bifarius (two-form bumblebee)
KEGG pathway bbif00340
Class: Metabolism > Amino acid metabolism
